A KEGG organism pathway
Organism: Microbacterium galbinum (Prokaryotes > Bacteria > Actinomycetota > Microbacterium)
Projected from a reference pathway through KEGG orthologs, so not all of it need apply to this organism.
Only part of this genome's gene assignments is listed here.

[Reaction sequence 1 (genes listed for only part of it)]
Step 1: L-Aspartate => Iminoaspartate. Reaction R00481 or R07410 or R07407.
Step 2: Iminoaspartate => Quinolinate. Quinolinate + 2 H2O + Orthophosphate <=> Iminoaspartate + Glycerone phosphate (R04292, EC 2.5.1.72). Catalysed by quinolinate synthase: nadA (KV396_11900).
Step 3: Quinolinate => Nicotinate D-ribonucleotide. Nicotinate D-ribonucleotide + Diphosphate + CO2 <=> Quinolinate + 5-Phospho-alpha-D-ribose 1-diphosphate (R03348, EC 2.4.2.19). Catalysed by nicotinate-nucleotide pyrophosphorylase (carboxylating): nadC (KV396_11890).
Step 4: Nicotinate D-ribonucleotide <=> Deamino-NAD+. ATP + Nicotinate D-ribonucleotide <=> Diphosphate + Deamino-NAD+ (R03005, EC 2.7.7.18). Catalysed by nicotinate-nucleotide adenylyltransferase: nadD (KV396_16245).
Step 5: Deamino-NAD+ => NAD+. ATP + Deamino-NAD+ + Ammonia <=> AMP + Diphosphate + NAD+ (R00189, EC 6.3.1.5). Catalysed by NAD+ synthase: nadE (KV396_10255).

[Further reactions]
  Succinate semialdehyde => Succinate. Succinate semialdehyde + NAD+ + H2O <=> Succinate + NADH + H+ (R00713, EC 1.2.1.16). Catalysed by succinate-semialdehyde dehydrogenase / glutarate-semialdehyde dehydrogenase: KV396_02570, KV396_02575.
  Succinate semialdehyde => Succinate. Succinate semialdehyde + NADP+ + H2O <=> Succinate + NADPH + H+ (R00714, EC 1.2.1.16, 1.2.1.79). Catalysed by succinate-semialdehyde dehydrogenase / glutarate-semialdehyde dehydrogenase: KV396_02570, KV396_02575.
  Nicotinate D-ribonucleotide <=> Nicotinate. Nicotinate D-ribonucleotide + Diphosphate + ADP + Orthophosphate <=> Nicotinate + 5-Phospho-alpha-D-ribose 1-diphosphate + ATP + H2O + H+ (R01724, EC 6.3.4.21). Catalysed by nicotinate phosphoribosyltransferase: KV396_00935.
  Nicotinate D-ribonucleotide => Nicotinate D-ribonucleoside. Nicotinate D-ribonucleotide + H2O <=> Nicotinate D-ribonucleoside + Orthophosphate (R03346, EC 3.1.3.5). Catalysed by 5'-nucleotidase: KV396_04790.
  Nicotinate D-ribonucleoside <=> Nicotinate. Nicotinate D-ribonucleoside + Orthophosphate <=> Nicotinate + alpha-D-Ribose 1-phosphate + H+ (R02295, EC 2.4.2.1). Catalysed by purine-nucleoside phosphorylase: KV396_01020; purine-nucleoside phosphorylase: deoD (KV396_08030).
  Nicotinamide => Nicotinate. Nicotinamide + H2O <=> Nicotinate + Ammonia (R01268, EC 3.5.1.19). Catalysed by nicotinamidase/pyrazinamidase: KV396_02190.
  Nicotinamide D-ribonucleotide <=> NAD+. ATP + Nicotinamide D-ribonucleotide <=> Diphosphate + NAD+ (R00137, EC 2.7.7.18). Catalysed by nicotinate-nucleotide adenylyltransferase: nadD.
  NAD+ => NADP+. ATP + NAD+ <=> ADP + NADP+ (R00104, EC 2.7.1.23). Catalysed by NAD+ kinase: KV396_00590.
  Nicotinamide D-ribonucleotide => Nicotinamide-beta-riboside. Nicotinamide D-ribonucleotide + H2O <=> Nicotinamide-beta-riboside + Orthophosphate (R02323, EC 3.1.3.5). Catalysed by 5'-nucleotidase: KV396_04790.
  Nicotinamide-beta-riboside <=> Nicotinamide. Nicotinamide-beta-riboside + Orthophosphate <=> Nicotinamide + alpha-D-Ribose 1-phosphate (R02294, EC 2.4.2.1). Catalysed by purine-nucleoside phosphorylase: KV396_01020; purine-nucleoside phosphorylase: deoD.

Name of this pathway: Nicotinate and nicotinamide metabolism - Microbacterium galbinum
KEGG pathway mgab00760
Class: Metabolism > Metabolism of cofactors and vitamins
